L-serine biosynthesis in Rasamsonia emersonii CBS 393.64

Class: Amino-acid biosynthesis. Proteins placed by automatic annotation (unreviewed entries).

Sub-pathway: L-serine from 3-phospho-D-glycerate
Step 1 of 3: phosphoglycerate dehydrogenase (EC 1.1.1.95); 2-oxoglutarate reductase (EC 1.1.1.399). Genes: T310_4131 (A0A0F4YW58)
  (2R)-3-phosphoglycerate + NAD(+) = 3-phosphooxypyruvate + NADH + H(+) [RHEA:12641]
  (R)-2-hydroxyglutarate + NAD(+) = 2-oxoglutarate + NADH + H(+) [RHEA:49612]
Step 2 of 3: phosphoserine transaminase (EC 2.6.1.52). Genes: T310_6068 (A0A0F4YNY2)
  O-phospho-L-serine + 2-oxoglutarate = 3-phosphooxypyruvate + L-glutamate [RHEA:14329]
  4-(phosphooxy)-L-threonine + 2-oxoglutarate = (R)-3-hydroxy-2-oxo-4-phosphooxybutanoate + L-glutamate [RHEA:16573]

Not placed at a step:
Other members. Genes: T310_9272 (A0A0F4YG54)
